A KEGG organism pathway
Organism: Romboutsia sp. CE17 (Prokaryotes > Bacteria > Clostridia > Romboutsia)
Derived from the reference map by orthology, which does not show that the pathway is active here.

## Reaction sequence 1
1) L-Serine => O-Acetyl-L-serine. L-Serine + Acetyl-CoA <=> O-Acetyl-L-serine + CoA (R00586, EC 2.3.1.30). Catalysed by serine O-acetyltransferase: cysE (HF520_06165).
2) O-Acetyl-L-serine + Hydrogen sulfide => L-Cysteine. O-Acetyl-L-serine + Hydrogen sulfide <=> L-Cysteine + Acetate (R00897, EC 2.5.1.47). Catalysed by cysteine synthase: cysK (HF520_06170).

## Further reactions
* Sulfite <=> Hydrogen sulfide. Hydrogen sulfide + 3 NADP+ + 3 H2O <=> Sulfite + 3 NADPH + 3 H+ (R00858, EC 1.8.1.2). Catalysed by anaerobic sulfite reductase subunit C: asrC (HF520_09140); anaerobic sulfite reductase subunit A: asrA (HF520_09150); anaerobic sulfite reductase subunit B: asrB (HF520_09145).
* Sulfite <=> Hydrogen sulfide. Hydrogen sulfide + 6 Oxidized ferredoxin + 3 H2O <=> Sulfite + 6 Reduced ferredoxin + 6 H+ (R00859, EC 1.8.7.1). Catalysed by sulfite reductase (ferredoxin): HF520_03595, HF520_10850.
* 3'-Phosphoadenylyl sulfate => Adenylyl sulfate. 3'-Phosphoadenylyl sulfate + H2O <=> Adenylyl sulfate + Orthophosphate (R00508, EC 3.1.3.7). Catalysed by bifunctional oligoribonuclease and PAP phosphatase NrnA: HF520_08895.
* Sulfite <=> Hydrogen sulfide. Sulfite + 3 NADH + 3 H+ <=> Hydrogen sulfide + 3 NAD+ + 3 H2O (R10146). Catalysed by anaerobic sulfite reductase subunit C: asrC; anaerobic sulfite reductase subunit A: asrA; anaerobic sulfite reductase subunit B: asrB.
* Sulfur => Hydrogen sulfide. Hydrogen sulfide + NAD+ <=> Sulfur + NADH + H+ (R10419, EC 1.8.1.18). Catalysed by CoA-dependent NAD(P)H sulfur oxidoreductase: HF520_02975.
* Sulfur => Hydrogen sulfide. Hydrogen sulfide + NADP+ <=> Sulfur + NADPH + H+ (R10438, EC 1.8.1.18). Catalysed by CoA-dependent NAD(P)H sulfur oxidoreductase: HF520_02975.
* L-Homoserine => O-Succinyl-L-homoserine. Succinyl-CoA + L-Homoserine <=> CoA + O-Succinyl-L-homoserine (R01777, EC 2.3.1.46). Catalysed by homoserine O-succinyltransferase/O-acetyltransferase: HF520_02595.

Name of this pathway: Sulfur metabolism - Romboutsia sp. CE17
KEGG pathway roc00920
Class: Metabolism > Energy metabolism

Sulfur is an essential element for life and the metabolism of organic sulfur compounds plays an important role in the global sulfur cycle. Sulfur occurs in various oxidation states ranging from +6 in sulfate to -2 in sulfide (H2S). Sulfate reduction can occur in both an energy consuming assimilatory pathway and an energy producing dissimilatory pathway. The assimilatory pathway, which is found in a wide range of organisms, produces reduced sulfur compounds for the biosynthesis of S-containing amino acids and does not lead to direct excretion of sulfide. In the dissimilatory pathway, which is restricted to obligatory anaerobic bacterial and archaeal lineages, sulfate (or sulfur) is the terminal electron acceptor of the respiratory chain producing large quantities of inorganic sulfide. Both pathways start from the activation of sulfate by reaction with ATP to form adenylyl sulfate (APS). In the assimilatory pathway APS is converted to 3'-phosphoadenylyl sulfate (PAPS) and then reduced to sulfite, and sulfite is further reduced to sulfide by the assimilatory sulfite reductase. In the dissimilatory pathway APS is directly reduced to sulfite, and sulfite is further reduced to sulfide by the dissimilatory sulfite reductase. The capacity for oxidation of sulfur is quite widespread among bacteria and archaea, comprising phototrophs and chemolithoautotrophs. The SOX (sulfur-oxidation) system is a well-known sulfur oxidation pathway and is found in both photosynthetic and non-photosynthetic sulfur-oxidizing bacteria. Green sulfur bacteria and purple sulfur bacteria carry out anoxygenic photosynthesis with reduced sulfur compounds such as sulfide and elemental sulfur, as well as thiosulfate (in some species with the SOX system), as the electron donor for photoautotrophic growth. In some chemolithoautotrophic sulfur oxidizers (such as Thiobacillus denitrificans), it has been suggested that dissimilatory sulfur reduction enzymes operate in the reverse direction, forming a sulfur oxidation pathway from sulfite to APS and then to sulfate.

## Modules complete in this genome
* Cysteine biosynthesis, serine => cysteine (M00021)
* Sulfur reduction, sulfur => sulfide (M00986)
